Pathway: Bacterial invasion of epithelial cells - Macaca thibetana thibetana (Pere David's macaque)
KEGG pathway mthb05100
Organism: Macaca thibetana thibetana (Pere David's macaque) (Eukaryotes > Animals > Mammals > Primates)
Genes are placed on KEGG's reference pathway by orthology. The organism may not use every step.
Class: Human Diseases > Infectious disease: bacterial

Interactions and regulation (reference wiring, genes placed by orthology):
* CDH1 activates CTNNB1.
* CTNNB1 is linked to CTNNA2/CTNNA1/CTNNA3 and ARHGAP10 (relation type not given).
* ARHGAP10 activates ACTG1 group (ACTG1, ACTB, 126932601 [ACTB_G1], 126958358 [ACTB_G1]).
* CBL ubiquitinates MET.
* MET phosphorylates GAB1.
* GAB1 activates PIK3R2 group (PIK3R2, PIK3R1, PIK3R3, PIK3CA, PIK3CB, PIK3CD) and CRKL/CRK.
* PIK3R2 group activates CDC42/126953277 [CDC42].
* CDC42/126953277 [CDC42] activates WASL.
* WASL activates ACTR2 group (ACTR2, ACTR3, ACTR3B, ARPC5L, ARPC5, ARPC4, ARPC3, ARPC1B, ARPC1A, ARPC2, 126964323 [ARPC5], 126935249 [ARPC3]).
* ACTR2 group activates ACTG1 group.
* CRKL/CRK activates DOCK1.
* DOCK1 activates RAC1/126954326 [RAC1].
* RAC1/126954326 [RAC1] activates WASF1/WASF2.
* WASF1/WASF2 activates ACTR2 group.
* SRC activates CTTN/HCLS1 and PTK2.
* CTTN/HCLS1 activates DNM1/DNM3/DNM2.
* PTK2 activates BCAR1.
* BCAR1 phosphorylates PXN.
* PXN activates ACTG1 group.
* FN1 activates ITGA5/ITGB1.
* ITGA5/ITGB1 activates ILK.
* ILK phosphorylates PXN.
* ARHGEF26 activates RHOG.
* RHOG activates ELMO1/ELMO2/ELMO3.
* ELMO1/ELMO2/ELMO3 activates DOCK1.
* RHOA activates ACTG1 group.
* VCL activates ACTG1 group.

Genes:
* PIK3CA (126947557): phosphatidylinositol 4,5-bisphosphate 3-kinase catalytic subunit alpha isoform [K00922; EC 2.7.1.153]
* PIK3CB (126948170): phosphatidylinositol 4,5-bisphosphate 3-kinase catalytic subunit beta isoform [K00922; EC 2.7.1.153]
* PIK3CD (126952893): phosphatidylinositol 4,5-bisphosphate 3-kinase catalytic subunit delta isoform isoform X1 [K00922; EC 2.7.1.153]
* DNM1 (126937136): LOW QUALITY PROTEIN: dynamin-1 [K01528; EC 3.6.5.5]
* DNM3 (126941316): dynamin-3 isoform X1 [K01528; EC 3.6.5.5]
* CTNNB1 (126948505): catenin beta 1 [K02105]
* PIK3R2 (126942202): phosphatidylinositol 3-kinase regulatory subunit beta isoform X1 [K02649]
* PIK3R1 (126956531): phosphatidylinositol 3-kinase regulatory subunit alpha isoform X1 [K02649]
* PIK3R3 (126961422): phosphatidylinositol 3-kinase regulatory subunit gamma isoform X1 [K02649]
* RAC1 (126950508): ras-related C3 botulinum toxin substrate 1 isoform X1 [K04392]
* 126954326: ras-related C3 botulinum toxin substrate 1-like [K04392]
* 126953277: cell division control protein 42 homolog [K04393]
* CDC42 (126956242): cell division control protein 42 homolog isoform X1 [K04393]
* CRKL (126929691): C-crk adapter molecule crk [K04438]
* CRK (126938875): C-crk adapter molecule crk [K04438]
* RHOA (126948741): transforming protein RhoA [K04513]
* CLTA (126938091): clathrin light chain A isoform X1 [K04644]
* CLTB (126956365): clathrin light chain B isoform X1 [K04645]
* CLTCL1 (126929591): clathrin heavy chain 2 isoform X1 [K04646]
* CLTC (126939365): clathrin heavy chain 1 isoform X1 [K04646]
* CBL (126936575): E3 ubiquitin-protein ligase CBL isoform X1 [K04707; EC 2.3.2.27]
* MET (126951204): proto-oncogene tyrosine-protein kinase Met [K05099; EC 2.7.10.1]
* CDH1 (126944055): cadherin-1 [K05689]
* CTNNA2 (126933368): catenin alpha-2 isoform X1 [K05691]
* CTNNA1 (126957275): catenin alpha-1 isoform X1 [K05691]
* CTNNA3 (126963368): catenin alpha-3 isoform X1 [K05691]
* 126932601: actin, cytoplasmic 2 [K05692]
* ACTG1 (126939111): actin, cytoplasmic 2 [K05692]
* ACTB (126950494): actin, cytoplasmic 1 isoform X1 [K05692]
* 126958358: LOW QUALITY PROTEIN: actin-like [K05692]
* VCL (126962417): vinculin isoform X1 [K05700]
* SRC (126964210): proto-oncogene tyrosine-protein kinase Src isoform X1 [K05704; EC 2.7.10.2]
* FN1 (126932417): fibronectin isoform X1 [K05717]
* ITGB1 (126962945): integrin beta-1 isoform X1 [K05719]
* PTK2 (126961367): focal adhesion kinase 1 isoform X1 [K05725; EC 2.7.10.2]
* BCAR1 (126943713): breast cancer anti-estrogen resistance 1 [K05726]
* WASF2 (126957437): actin-binding protein WASF2 [K05748]
* WASF1 (126953589): actin-binding protein WASF1 isoform X1 [K05753]
* ARPC5L (126937219): actin-related protein 2\/3 complex subunit 5-like protein [K05754]
* ARPC5 (126940214): actin-related protein 2\/3 complex subunit 5 isoform X1 [K05754]
* 126964323: actin-related protein 2\/3 complex subunit 5-like [K05754]
* ARPC4 (126947726): actin-related protein 2\/3 complex subunit 4 isoform X1 [K05755]
* ARPC3 (126931521): actin-related protein 2\/3 complex subunit 3 [K05756]
* 126935249: actin-related protein 2\/3 complex subunit 3-like [K05756]
* ARPC1B (126950499): actin-related protein 2\/3 complex subunit 1B [K05757]
* ARPC1A (126950500): actin-related protein 2\/3 complex subunit 1A [K05757]
* ARPC2 (126932441): actin-related protein 2\/3 complex subunit 2 [K05758]
* PXN (126930628): paxillin [K05760]
* CTTN (126935953): src substrate cortactin isoform X1 [K06106]
* HCLS1 (126949218): hematopoietic lineage cell-specific protein [K06106]
* ILK (126935076): integrin-linked protein kinase isoform X1 [K06272; EC 2.7.11.1]
* CAV1 (126951206): caveolin-1 isoform X1 [K06278]
* SHC1 (126933571): SHC-transforming protein 1 [K06279]
* ITGA5 (126931101): integrin alpha-5 [K06484]
* RHOG (126935287): Ras homolog gene family, member G [K07863]
* GAB1 (126954977): GRB2-associated-binding protein 1 [K09593]
* ELMO1 (126950116): engulfment and cell motility protein 1 [K12366]
* CAV2 (126951208): caveolin-2 isoform X1 [K12958]
* CAV3 (126947701): caveolin-3 [K12959]
* DOCK1 (126962552): LOW QUALITY PROTEIN: dedicator of cytokinesis protein 1 [K13708]
* MAD2L2 (126953541): mitotic spindle assembly checkpoint protein MAD2B [K13728]
* ARHGAP10 (126954882): rho GTPase-activating protein 10 isoform X1 [K13736]
* SEPTIN1 (126944222): septin-1 isoform X1 [K13737]
* CD2AP (126953575): CD2-associated protein [K13738]
* ARHGEF26 (126947510): rho guanine nucleotide exchange factor 26 [K13744]
* SEPTIN9 (126939188): septin-9 isoform X1 [K16938]
* SEPTIN12 (126944682): septin-12 [K16938]
* SEPTIN3 (126963618): neuronal-specific septin-3 isoform X1 [K16938]
* SEPTIN6 (126946101): septin-6 isoform X1 [K16939]
* SEPTIN11 (126954861): septin-11 isoform X1 [K16939]
* SEPTIN8 (126955981): septin-8 isoform X1 [K16939]
* SEPTIN2 (126932792): septin-2 isoform X1 [K16942]
* ACTR2 (126934213): actin-related protein 2 [K17260]
* SHC2 (126942949): SHC-transforming protein 2 [K17447]
* SHC3 (126937656): SHC-transforming protein 3 [K17448]
* SHC4 (126958692): SHC-transforming protein 4 [K17449]
* ACTR3 (126932858): actin-related protein 3 [K18584]
* ACTR3B (126951609): actin-related protein 3B isoform X1 [K18584]
* ELMO2 (126963804): engulfment and cell motility protein 2 [K18985]
* ELMO3 (126945003): engulfment and cell motility protein 3 [K19241]
* DNM2 (126942501): dynamin-2 isoform X1 [K23484; EC 3.6.5.5]
* WASL (126951169): actin nucleation-promoting factor WASL [K23612]
